Regulon: Solyc12g077540.1 targets
Species: Solanum lycopersicum
Database: PlantRegMap
Method: promoter motif matches that lie in conserved elements or pass the FunTFBS conservation filter

Targets with a functional binding site (FunTFBS) (5):
Solyc02g069350.2, Solyc03g095990.1, Solyc05g025680.1, Solyc08g066860.2, Solyc09g011830.2

Targets with a motif in a conserved element (59):
Solyc10g079010.1, Solyc11g011220.1, Solyc12g035990.1, Solyc04g080510.2, Solyc11g056300.1, FKBP15-3, Solyc07g054640.1, Solyc00g049220.1, Solyc03g123850.2, Solyc06g067950.2, Solyc07g017650.2, Solyc03g031750.1, Solyc05g053770.2, Solyc04g014990.1, Solyc04g072190.2, Solyc08g077890.2, Solyc04g082930.1, Solyc04g076620.2, ARF2A, Solyc06g082940.2, Solyc11g007380.1, Solyc11g064940.1, Solyc01g010310.2, Solyc08g067760.2, Solyc03g113740.2,
Solyc11g038350.1, Solyc03g117550.1, Solyc04g077970.2, TFT1, Solyc05g013530.2, Solyc12g042890.1, Solyc10g081480.1, Solyc05g056010.2, Solyc06g075960.1, Solyc11g067140.1, Solyc02g083210.1, Solyc09g018310.2, Solyc12g044720.1, Solyc03g007880.1, Solyc09g098550.2, Solyc06g054100.1, Solyc11g063620.1, Solyc04g005330.2, Solyc10g018950.1, Solyc01g104760.2, Solyc06g074980.2, Solyc07g019500.2, Solyc03g124050.2, Solyc02g079610.2, Solyc01g108610.2,
Solyc01g097490.1, Solyc00g049210.1, Cel2, Solyc02g081350.2, Solyc11g010720.1, Solyc06g024270.1, Solyc09g074520.2, Solyc01g081510.2, Solyc12g036000.1
